ATPase family AAA domain-containing protein 1 (Atad1, UniProt B3STU2)

Organism: Rattus norvegicus
EC: 3.6.1.3

Function
ATPase that plays a critical role in regulating the surface expression of AMPA receptors (AMPAR), thereby regulating synaptic plasticity and learning and memory. Required for NMDA-stimulated AMPAR internalization and inhibition of GRIA1 and GRIA2 recycling back to the plasma membrane; these activities are ATPase-dependent.

Reactions catalysed
Adenosine triphosphate + Water => Adenosine diphosphate + Phosphoric acid